Ligand: MAG
Organism: Macaca mulatta

Receptors in cell-cell communication lists:
RTN4R: listed by ConnectomeDB2025; inferred from the human pair; PMID 12160746, 15673660
RTN4RL2: listed by ConnectomeDB2025; inferred from the human pair; PMID 15673660